A KEGG organism pathway
Organism: Mycobacterium saskatchewanense (Prokaryotes > Bacteria > Actinomycetota > Mycobacterium)
Genes are placed on KEGG's reference pathway by orthology. The organism may not use every step.

[Reactions]
  2,3-Dihydroxybenzoate => Catechol. 2,3-Dihydroxybenzoate <=> Catechol + CO2 (R00821, EC 4.1.1.46). Catalysed by 2,3-dihydroxybenzoate decarboxylase: MSAS_53560.
  Benzoyl phosphate => Benzoate. Benzoyl phosphate + H2O <=> Benzoate + Orthophosphate (R01421, EC 3.6.1.7). Catalysed by acylphosphatase: acyP (MSAS_53660).
  4-Nitrophenol => 4-Nitrocatechol. 4-Nitrophenol + Oxygen + NADH + H+ <=> 4-Nitrocatechol + NAD+ + H2O (R03023, EC 1.14.13.29). Catalysed by 4-nitrophenol 2-monooxygenase / 4-nitrocatechol 4-monooxygenase, reductase component: MSAS_12980.
  4-Hydroxyphenylglyoxylate => 4-Hydroxybenzaldehyde. 4-Hydroxyphenylglyoxylate <=> 4-Hydroxybenzaldehyde + CO2 (R02672, EC 4.1.1.7). Catalysed by benzoylformate decarboxylase: mdlC (MSAS_37060).
  Hydroxylaminobenzene => 2-Aminophenol. 2-Aminophenol <=> Hydroxylaminobenzene (R05383, EC 5.4.4.1). Catalysed by (hydroxyamino)benzene mutase: hab (MSAS_46460).
  alpha-Oxo-benzeneacetic acid => Benzaldehyde. alpha-Oxo-benzeneacetic acid <=> Benzaldehyde + CO2 (R01764, EC 4.1.1.7). Catalysed by benzoylformate decarboxylase: mdlC.
  Phenol => 4-Hydroxybenzoate. 4-Hydroxybenzoate <=> Phenol + CO2 (R01238, EC 4.1.1.61). Catalysed by flavin prenyltransferase: MSAS_27900.
  Crotonoyl-CoA => (S)-3-Hydroxybutanoyl-CoA. (S)-3-Hydroxybutanoyl-CoA <=> Crotonoyl-CoA + H2O (R03026, EC 4.2.1.17). Catalysed by enoyl-CoA hydratase: echA8 (MSAS_22550), echA14_1 (MSAS_17790), echA12 (MSAS_02390), echA17 (MSAS_52660), echA14_2 (MSAS_43310).
  Thiobenzamide => Thiobenzamide S-oxide. Thiobenzamide + Oxygen + NADPH + H+ <=> Thiobenzamide S-oxide + NADP+ + H2O (R07836, EC 1.14.13.-). Catalysed by monooxygenase: ethA (MSAS_32950).
  Thiobenzamide S-oxide => Thiobenzamide S,S-dioxide. Thiobenzamide S-oxide + NADPH + H+ + Oxygen <=> Thiobenzamide S,S-dioxide + NADP+ + H2O (R07837, EC 1.14.13.-). Catalysed by monooxygenase: ethA.
  Benzonitrile => Benzoate. Benzonitrile + 2 H2O <=> Benzoate + Ammonia (R05591, EC 3.5.5.1). Catalysed by nitrilase: MSAS_35530.
  Benzamide => Benzoate. Benzamide + H2O <=> Benzoate + Ammonia (R05590, EC 3.5.1.4). Catalysed by amidase: amiC (MSAS_54030), amiE_1 (MSAS_05300), amiA2 (MSAS_15210), amiB2 (MSAS_20250), amiE_2 (MSAS_28540).

The pathway described above: Aminobenzoate degradation - Mycobacterium saskatchewanense
KEGG pathway msak00627
Class: Metabolism > Xenobiotics biodegradation and metabolism
